# Phenylalanine, tyrosine and tryptophan biosynthesis - Clostridium gelidum
KEGG pathway cgel00400
Organism: Clostridium gelidum (Prokaryotes > Bacteria > Clostridia > Clostridium)
Derived from the reference map by orthology, which does not show that the pathway is active here.
Class: Metabolism > Amino acid metabolism

## Tryptophan biosynthesis, chorismate => tryptophan (module M00023, complete in this genome)
Step 1: Chorismate => Anthranilate. Chorismate + Ammonia <=> Anthranilate + Pyruvate + H2O (R00985, EC 4.1.3.27). Catalysed by anthranilate synthase component I: parB (psyc5s11_25960); anthranilate synthase component II: pabA_2 (psyc5s11_25970). Alternatively: Chorismate + L-Glutamine <=> Anthranilate + Pyruvate + L-Glutamate (R00986, EC 4.1.3.27). Catalysed by anthranilate synthase component I: parB; anthranilate synthase component II: pabA_2.
Step 2: Anthranilate <=> N-(5-Phospho-D-ribosyl)anthranilate. N-(5-Phospho-D-ribosyl)anthranilate + Diphosphate <=> Anthranilate + 5-Phospho-alpha-D-ribose 1-diphosphate (R01073, EC 2.4.2.18). Catalysed by anthranilate phosphoribosyltransferase: trpD (psyc5s11_25980).
Step 3: N-(5-Phospho-D-ribosyl)anthranilate <=> 1-(2-Carboxyphenylamino)-1-deoxy-D-ribulose 5-phosphate (R03509, EC 5.3.1.24). Catalysed by phosphoribosylanthranilate isomerase: trpF_1 (psyc5s11_19410).
Step 4: 1-(2-Carboxyphenylamino)-1-deoxy-D-ribulose 5-phosphate <=> Indoleglycerol phosphate. 1-(2-Carboxyphenylamino)-1-deoxy-D-ribulose 5-phosphate <=> Indoleglycerol phosphate + CO2 + H2O (R03508, EC 4.1.1.48). Catalysed by indole-3-glycerol phosphate synthase: trpC (psyc5s11_25990).
Step 5: Indoleglycerol phosphate <=> L-Tryptophan. L-Serine + Indoleglycerol phosphate <=> L-Tryptophan + D-Glyceraldehyde 3-phosphate + H2O (R02722, EC 4.2.1.20). Catalysed by tryptophan synthase alpha chain: trpA (psyc5s11_26020); tryptophan synthase beta chain: trpB_1 (psyc5s11_26010), trpB_2 (psyc5s11_26030).

## Shikimate pathway, phosphoenolpyruvate + erythrose-4P => chorismate (module M00022, partly present)
Step 1: Phosphoenolpyruvate + D-Erythrose 4-phosphate => 2-Dehydro-3-deoxy-D-arabino-heptonate 7-phosphate. Phosphoenolpyruvate + D-Erythrose 4-phosphate + H2O <=> 2-Dehydro-3-deoxy-D-arabino-heptonate 7-phosphate + Orthophosphate (R01826, EC 2.5.1.54). Catalysed by 3-deoxy-7-phosphoheptulonate synthase: psyc5s11_38980; 3-deoxy-7-phosphoheptulonate synthase: psyc5s11_48890.
Step 2: 2-Dehydro-3-deoxy-D-arabino-heptonate 7-phosphate => 3-Dehydroquinate. 2-Dehydro-3-deoxy-D-arabino-heptonate 7-phosphate <=> 3-Dehydroquinate + Orthophosphate (R03083, EC 4.2.3.4). Catalysed by 3-dehydroquinate synthase: aroB (psyc5s11_48960).
Step 3: 3-Dehydroquinate <=> 3-Dehydroshikimate. 3-Dehydroquinate <=> 3-Dehydroshikimate + H2O (R03084, EC 4.2.1.10). Catalysed by 3-dehydroquinate dehydratase II: aroQ (psyc5s11_48900).
Step 4: 3-Dehydroshikimate <=> Shikimate. Reaction R02413. No gene is listed for this step.
Step 5: Shikimate => Shikimate 3-phosphate. ATP + Shikimate <=> ADP + Shikimate 3-phosphate (R02412, EC 2.7.1.71). Catalysed by shikimate kinase: aroK (psyc5s11_48910).
Step 6: Shikimate 3-phosphate <=> 5-O-(1-Carboxyvinyl)-3-phosphoshikimate. Phosphoenolpyruvate + Shikimate 3-phosphate <=> Orthophosphate + 5-O-(1-Carboxyvinyl)-3-phosphoshikimate (R03460, EC 2.5.1.19). Catalysed by 3-phosphoshikimate 1-carboxyvinyltransferase: aroA (psyc5s11_48950).
Step 7: 5-O-(1-Carboxyvinyl)-3-phosphoshikimate => Chorismate. 5-O-(1-Carboxyvinyl)-3-phosphoshikimate <=> Chorismate + Orthophosphate (R01714, EC 4.2.3.5). Catalysed by chorismate synthase: aroC (psyc5s11_48940).

## Phenylalanine biosynthesis, chorismate => phenylpyruvate => phenylalanine (module M00024, partly present)
Step 1: Chorismate <=> Prephenate (R01715, EC 5.4.99.5). Catalysed by chorismate mutase: psyc5s11_37370; chorismate mutase / prephenate dehydratase: pheA (psyc5s11_48930).
Step 2: Prephenate => Phenylpyruvate. Prephenate <=> Phenylpyruvate + H2O + CO2 (R01373, EC 4.2.1.51). Catalysed by chorismate mutase / prephenate dehydratase: pheA.
Step 3: Phenylpyruvate <=> L-Phenylalanine. L-Phenylalanine + 2-Oxoglutarate <=> Phenylpyruvate + L-Glutamate (R00694, EC 2.6.1.1, 2.6.1.9). Catalysed by aspartate aminotransferase: aspC_2 (psyc5s11_47190); histidinol-phosphate aminotransferase: hisC_1 (psyc5s11_21460), hisC_2 (psyc5s11_37100); aspartate aminotransferase: psyc5s11_51410.

## Tyrosine biosynthesis, chorismate => HPP => tyrosine (module M00025, partly present)
Step 1: Chorismate <=> Prephenate. Reaction R01715 (psyc5s11_37370, pheA), as in step 1 of module M00024.
Step 2: Prephenate <=> 3-(4-Hydroxyphenyl)pyruvate. Prephenate + NAD+ <=> 3-(4-Hydroxyphenyl)pyruvate + CO2 + NADH + H+ (R01728, EC 1.3.1.12). Catalysed by prephenate dehydrogenase: tyrC (psyc5s11_48880).
Step 3: 3-(4-Hydroxyphenyl)pyruvate <=> L-Tyrosine. L-Tyrosine + 2-Oxoglutarate <=> 3-(4-Hydroxyphenyl)pyruvate + L-Glutamate (R00734, EC 2.6.1.1, 2.6.1.9). Catalysed by aspartate aminotransferase: aspC_2; histidinol-phosphate aminotransferase: hisC_1, hisC_2; aspartate aminotransferase: psyc5s11_51410.

## Further reactions
  L-Arogenate => L-Phenylalanine. L-Arogenate <=> L-Phenylalanine + H2O + CO2 (R00691, EC 4.2.1.51). Catalysed by chorismate mutase / prephenate dehydratase: pheA.
  Indoleglycerol phosphate <=> Indole. Indoleglycerol phosphate <=> Indole + D-Glyceraldehyde 3-phosphate (R02340, EC 4.2.1.20). Catalysed by tryptophan synthase alpha chain: trpA; tryptophan synthase beta chain: trpB_1, trpB_2.
  Indole => L-Tryptophan. L-Serine + Indole <=> L-Tryptophan + H2O (R00674, EC 4.2.1.20). Catalysed by tryptophan synthase alpha chain: trpA; tryptophan synthase beta chain: trpB_1, trpB_2.

## Modules complete in this genome
  Tryptophan biosynthesis, chorismate => tryptophan (M00023)
